D-glycero-D-manno-heptose 7-phosphate biosynthesis in Celerinatantimonas diazotrophica

Class: Carbohydrate biosynthesis. Proteins placed by automatic annotation (unreviewed entries).

Sub-pathway: D-glycero-alpha-D-manno-heptose 7-phosphate and D-glycero-beta-D-manno-heptose 7-phosphate from sedoheptulose 7-phosphate
Step 1 of 1: D-sedoheptulose-7-phosphate isomerase (EC 5.3.1.28). Genes: gmhA (EV690_0860, A0A4V2PRG3)
  2 D-sedoheptulose 7-phosphate = D-glycero-alpha-D-manno-heptose 7-phosphate + D-glycero-beta-D-manno-heptose 7-phosphate [RHEA:27489]
